UDP-alpha-D-xylose biosynthesis in Methanothrix thermoacetophila PT

Class: Nucleotide-sugar biosynthesis. Proteins placed by automatic annotation (unreviewed entries).

Other members. Genes: Mthe_1079 (A0B838)
